Glycosaminoglycan degradation - Cynoglossus semilaevis (tongue sole)
KEGG pathway csem00531
Organism: Cynoglossus semilaevis (tongue sole) (Eukaryotes > Animals > Fishes > other Teleostei)
Projected from a reference pathway through KEGG orthologs, so not all of it need apply to this organism.
Class: Metabolism > Glycan biosynthesis and metabolism

Heparan sulfate degradation (module M00078, complete in this genome):
Step 1: Heparan sulfate <=> (GlcA)2 (GlcN)1 (GlcNAc)1 (LIdoA)1 (S)4. Heparan sulfate + H2O <=> Heparan sulfate + G13034 (R07811, EC 3.2.1.166, 3.2.1.-). Catalysed by heparanase: hpse (103390393); heparanase 2: hpse2 (103387298).
Step 2: (GlcA)2 (GlcN)1 (GlcNAc)1 (LIdoA)1 (S)4 => (GlcA)2 (GlcN)1 (GlcNAc)1 (LIdoA)1 (S)3. G13034 + H2O <=> G13035 + Sulfate (R07812, EC 3.1.6.13). Catalysed by iduronate 2-sulfatase: ids (103391272).
Step 3: (GlcA)2 (GlcN)1 (GlcNAc)1 (LIdoA)1 (S)3 => (GlcA)2 (GlcN)1 (GlcNAc)1 (S)3. G13035 + H2O <=> G13036 + L-Iduronic acid (R07813, EC 3.2.1.76). Catalysed by L-iduronidase: idua (103398091).
Step 4: (GlcA)2 (GlcN)1 (GlcNAc)1 (S)3 => (GlcA)2 (GlcN)1 (GlcNAc)1 (S)2. G13036 + H2O <=> G13037 + Sulfate (R07814, EC 3.10.1.1). Catalysed by N-sulfoglucosamine sulfohydrolase: sgsh (103383950), 103383953.
Step 5: (GlcA)2 (GlcN)1 (GlcNAc)1 (S)2 => (GlcA)2 (GlcNAc)2 (S)2. Acetyl-CoA + G13037 <=> CoA + G13038 (R07815, EC 2.3.1.78). Catalysed by heparan-alpha-glucosaminide N-acetyltransferase: hgsnat (103383737), 103387461.
Step 6: (GlcA)2 (GlcNAc)2 (S)2 => (GlcA)2 (GlcNAc)1 (S)2. G13038 + H2O <=> G13039 + N-Acetyl-D-glucosamine (R07816, EC 3.2.1.50). Catalysed by alpha-N-acetylglucosaminidase: naglu (103381658).
Step 7: (GlcA)2 (GlcNAc)1 (S)2 => (GlcA)2 (GlcNAc)1 (S)1. Reaction R07817. No gene is listed for this step.
Step 8: (GlcA)2 (GlcNAc)1 (S)1 => (GlcA)1 (GlcNAc)1 (S)1. G13040 + H2O <=> G09660 + D-Glucuronate (R07818, EC 3.2.1.31). Catalysed by beta-glucuronidase: gusb (103394912).
Step 9: (GlcA)1 (GlcNAc)1 (S)1 => (GlcA)1 (GlcNAc)1. G09660 + H2O <=> G02632 + Sulfate (R07819, EC 3.1.6.14). Catalysed by N-acetylglucosamine-6-sulfatase: gnsb (103389648).

Keratan sulfate degradation (module M00079, complete in this genome):
Step 1: Keratan sulfate => (Gal)2 (GlcNAc)2 (S)3. Reaction R07805. No gene is listed for this step.
Step 2: (Gal)2 (GlcNAc)2 (S)3 => (Gal)2 (GlcNAc)2 (S)2. G01945 + H2O <=> G01977 + Sulfate (R07806, EC 3.1.6.4). Catalysed by N-acetylgalactosamine-6-sulfatase: galns (103378683).
Step 3: (Gal)2 (GlcNAc)2 (S)2 => (Gal)1 (GlcNAc)2 (S)2. G01977 + H2O <=> G13073 + D-Galactose (R07807, EC 3.2.1.23). Catalysed by beta-galactosidase: glb1 (103383516).
Step 4: (Gal)1 (GlcNAc)2 (S)2 => (Gal)1 (GlcNAc)2 (S)1. G13073 + H2O <=> G13074 + Sulfate (R07808, EC 3.1.6.14). Catalysed by N-acetylglucosamine-6-sulfatase: gnsb.
Step 5: (Gal)1 (GlcNAc)2 (S)1 => (Gal)1 (GlcNAc)1 (S)1. G13074 + H2O <=> G01391 + N-Acetyl-D-glucosamine (R07809, EC 3.2.1.52). Catalysed by hexosaminidase: hexb (103390001).
  Alternative to steps 4-5: (Gal)1 (GlcNAc)2 (S)2 => (Gal)1 (GlcNAc)1 (S)1. G13073 + H2O <=> G01391 + N-Acetyl-D-glucosamine 6-sulfate (R07810, EC 3.2.1.52). Catalysed by hexosaminidase: hexb.

Dermatan sulfate degradation (module M00076, complete in this genome):
Step 1: Dermatan sulfate => (GalNAc)2 (GlcA)1 (LIdoA)1 (S)3. Reaction R07820. No gene is listed for this step.
Step 2: (GalNAc)2 (GlcA)1 (LIdoA)1 (S)3 => (GalNAc)2 (GlcA)1 (LIdoA)1 (S)2. G13041 + H2O <=> G13042 + Sulfate (R07821, EC 3.1.6.13). Catalysed by iduronate 2-sulfatase: ids.
Step 3: (GalNAc)2 (GlcA)1 (LIdoA)1 (S)2 => (GalNAc)2 (GlcA)1 (S)2. G13042 + H2O <=> G12336 + L-Iduronic acid (R07822, EC 3.2.1.76). Catalysed by L-iduronidase: idua.
Step 4: (GalNAc)2 (GlcA)1 (S)2 => (GalNAc)2 (GlcA)1 (S)1. G12336 + H2O <=> G13043 + Sulfate (R07823, EC 3.1.6.12). Catalysed by arylsulfatase B: 103390009.
Step 5: (GalNAc)2 (GlcA)1 (S)1 => DWA-2. G13043 + H2O <=> DWA-2 + N-Acetylgalactosamine (R07824, EC 3.2.1.35). Catalysed by hyaluronoglucosaminidase: 103379869, 103379870, hyal4 (103379871), hyal6 (103379872), 103382834, 103385031, hyal1 (103385649), hyal2a (103385650), hyal2b (103385817).

Further reactions:
  (GalNAc)2 (GlcA)1 (S)2 => DWA-2. G12336 + H2O <=> DWA-2 + N-Acetylgalactosamine 4-sulfate (R07825, EC 3.2.1.35). Catalysed by hyaluronoglucosaminidase: 103379869, 103379870, hyal4, hyal6, 103382834, 103385031, hyal1, hyal2a, hyal2b.
  Hyaluronic acid => (GlcA)2 (GlcNAc)2. Hyaluronic acid + H2O <=> Hyaluronic acid + G00526 (R10905, EC 3.2.1.35). Catalysed by hyaluronoglucosaminidase: 103379869, 103379870, hyal4, hyal6, 103382834, 103385031, hyal1, hyal2a, hyal2b.
  (GlcA)2 (GlcNAc)2 => (GlcA)1 (GlcNAc)2. G00526 + H2O <=> G00711 + D-Glucuronate (R10830, EC 3.2.1.31). Catalysed by beta-glucuronidase: gusb.

Modules complete in this genome:
  Dermatan sulfate degradation (M00076)
  Chondroitin sulfate degradation (M00077)
  Heparan sulfate degradation (M00078)
  Keratan sulfate degradation (M00079)
